# RNA degradation - Streptococcus cristatus
KEGG pathway soi03018
Organism: Streptococcus cristatus (Prokaryotes > Bacteria > Bacilli > Streptococcus)
Derived from the reference map by orthology, which does not show that the pathway is active here.
Class: Genetic Information Processing > Folding, sorting and degradation

Genes
eno (I872_02875): enolase [K01689; EC 4.2.1.11]
I872_01475: polynucleotide phosphorylase/polyadenylase [K00962; EC 2.7.7.8]
I872_07020: exoribonuclease R [K12573; EC 3.1.13.1]
I872_06880: DEAD/DEAH box helicase [K05592; EC 5.6.2.7]
I872_07780: hypothetical protein [K18682; EC 3.1.-.-]
I872_01285: metallo-beta-lactamase superfamily hydrolase [K12574; EC 3.1.-.-]
I872_09290: metallo-beta-lactamase [K12574; EC 3.1.-.-]
I872_06895: 6-phosphofructokinase [K00850; EC 2.7.1.11]
dnaK (I872_01260): molecular chaperone DnaK [K04043]
groEL (I872_09525): chaperonin GroEL [K04077; EC 5.6.1.7]
